Protein biosynthesis > translation initiation > Pre-Initiation Complex (PIC) module > eIF2 Met-tRNA binding factor activity > eIF2-alpha kinase regulator (GCN20)
Triticum turgidum, MapMan bin assignment (PLAZA 5.0)

Identifier: 17.4.1.2.7
Parent bin: Protein biosynthesis > translation initiation > Pre-Initiation Complex (PIC) module > eIF2 Met-tRNA binding factor activity

Genes assigned to this bin (2):
- TRITD6Av1G223820
- TRITD6Bv1G224340
